Pyridoxine 5'-phosphate biosynthesis in Trachymyrmex cornetzi

Class: Cofactor biosynthesis. Proteins placed by automatic annotation (unreviewed entries).

Other members. Genes: ALC57_01201 (A0A151JQ35)
